Glutathione biosynthesis in Xanthobacter tagetidis

Class: Sulfur metabolism. Proteins placed by automatic annotation (unreviewed entries).

Sub-pathway: glutathione from L-cysteine and L-glutamate
Step 2 of 2: glutathione synthase (EC 6.3.2.3). Genes: gshB (D9R14_07005, A0A3L7AJF4)
  gamma-L-glutamyl-L-cysteine + glycine + ATP = glutathione + ADP + phosphate + H(+) [RHEA:13557]
